# Glutathione metabolism - Neoarius graeffei (lesser salmon catfish)
KEGG pathway ngra00480
Organism: Neoarius graeffei (lesser salmon catfish) (Eukaryotes > Animals > Fishes > Siluriformes)
The steps and any description are KEGG's general ones. This genome's genes are matched to them by orthology.
Class: Metabolism > Metabolism of other amino acids

[Glutathione biosynthesis, glutamate => glutathione (module M00118, complete in this genome)]
(1) L-Glutamate => gamma-L-Glutamyl-L-cysteine. ATP + L-Glutamate + L-Cysteine <=> ADP + Orthophosphate + gamma-L-Glutamyl-L-cysteine (R00894, EC 6.3.2.2). Catalysed by glutamate---cysteine ligase catalytic subunit: gclc (132889166); glutamate---cysteine ligase regulatory subunit: gclm (132893222).
(2) gamma-L-Glutamyl-L-cysteine => Glutathione. ATP + gamma-L-Glutamyl-L-cysteine + Glycine <=> ADP + Orthophosphate + Glutathione (R00497, EC 6.3.2.3). Catalysed by glutathione synthase: 132896820, 132896821.

[Further reactions]
gamma-L-Glutamyl-L-cysteine => L-Cysteine + 5-Oxoproline. gamma-L-Glutamyl-L-cysteine <=> 5-Oxoproline + L-Cysteine (R02743, EC 4.3.2.9). Catalysed by gamma-glutamylcyclotransferase: ggctb (132867662), ggcta (132900504).
5-Oxoproline => L-Glutamate. ATP + 5-Oxoproline + 2 H2O <=> ADP + Orthophosphate + L-Glutamate (R00251, EC 3.5.2.9). Catalysed by 5-oxoprolinase (ATP-hydrolysing): oplah (132897474).
Glutathione => Glutathione disulfide. Hydrogen peroxide + 2 Glutathione <=> Glutathione disulfide + 2 H2O (R00274, EC 1.11.1.9). Catalysed by glutathione peroxidase: gpx1a (132874372), gpx3 (132874820), gpx1b (132885177), gpx8 (132892718), 132893857, gpx7 (132896120), gpx9 (132897837).
Glutathione => Cys-Gly + L-Glutamate. Glutathione + H2O <=> Cys-Gly + L-Glutamate (R00494, EC 3.4.19.13). Catalysed by gamma-glutamyltranspeptidase / glutathione hydrolase: si:ch73-337l15.2 (132872904), 132896382, 132899538; gamma-glutamyltranspeptidase / glutathione hydrolase / leukotriene-C4 hydrolase: ggt1b (132873106), ggt5b (132873524), ggt1a (132892728), ggt5a (132892729).
Cys-Gly => Glycine + L-Cysteine. Cys-Gly + H2O <=> L-Cysteine + Glycine (R00899, EC 3.4.11.1, 3.4.11.2). Catalysed by leucyl aminopeptidase: zgc:152830 (132892849); aminopeptidase N: anpepb.1 (132890312), 132899293; cytosol aminopeptidase: lap3 (132883211).
Glutathione + L-Amino acid => (5-L-Glutamyl)-L-amino acid + Cys-Gly. Glutathione + L-Amino acid <=> Cys-Gly + (5-L-Glutamyl)-L-amino acid (R01262, EC 2.3.2.2). Catalysed by gamma-glutamyltranspeptidase / glutathione hydrolase: si:ch73-337l15.2, 132896382, 132899538; gamma-glutamyltranspeptidase / glutathione hydrolase / leukotriene-C4 hydrolase: ggt1b, ggt5b, ggt1a, ggt5a.
(5-L-Glutamyl)-L-amino acid <=> 5-Oxoproline + L-Amino acid (R03749, EC 4.3.2.9). Catalysed by gamma-glutamylcyclotransferase: ggctb, ggcta.
Glutathione => Glutathione disulfide. Insulin + 2 Glutathione <=> Reduced insulin + Glutathione disulfide (R02824, EC 1.8.4.2). Catalysed by protein-disulfide reductase (glutathione): txndc12 (132891381).
Glutathione => Glutathione disulfide. Lipid hydroperoxide + 2 Glutathione <=> Lipid + Glutathione disulfide + 2 H2O (R03167, EC 1.11.1.12). Catalysed by phospholipid-hydroperoxide glutathione peroxidase: gpx4b (132871792).
RX + Glutathione => R-S-Glutathione. RX + Glutathione <=> Halide + R-S-Glutathione (R03522, EC 2.5.1.18). Catalysed by glutathione S-transferase: 132869822, gstt2 (132872635), 132882274, 132882275, mgst3a (132883647), mgst3b (132888556), 132888576, 132889190, 132889514, 132889515, 132893177, gstt1b (132895262); glutathione S-transferase kappa 1: gstk1 (132886444); glutathione S-transferase P: 132882061; glutathione transferase: lancl1 (132865958).
R-S-Glutathione => R-S-Cysteinylglycine + L-Glutamate. R-S-Glutathione + H2O <=> R-S-Cysteinylglycine + L-Glutamate (R03916, EC 2.3.2.2). Catalysed by gamma-glutamyltranspeptidase / glutathione hydrolase: si:ch73-337l15.2, 132896382, 132899538; gamma-glutamyltranspeptidase / glutathione hydrolase / leukotriene-C4 hydrolase: ggt1b, ggt5b, ggt1a, ggt5a.
R-S-Cysteinylglycine => S-Substituted L-cysteine + Glycine. R-S-Cysteinylglycine + H2O <=> S-Substituted L-cysteine + Glycine (R04951, EC 3.4.11.1, 3.4.11.2). Catalysed by leucyl aminopeptidase: zgc:152830; aminopeptidase N: anpepb.1, 132899293; cytosol aminopeptidase: lap3.
S-Substituted L-cysteine + Acetyl-CoA => S-Substituted N-acetyl-L-cysteine. Acetyl-CoA + S-Substituted L-cysteine <=> CoA + S-Substituted N-acetyl-L-cysteine (R04950, EC 2.3.1.80). Catalysed by N-acetyltransferase 8: nat8l2 (132884588), nat8 (132889296).
Glutathione => Glutathione disulfide. Protein dithiol + Glutathione disulfide <=> Protein disulfide + 2 Glutathione (R03915, EC 1.8.4.2). Catalysed by protein-disulfide reductase (glutathione): txndc12.
Glutathione <=> Cys-Gly + 5-Oxoproline (R11861, EC 4.3.2.7). Catalysed by glutathione-specific gamma-glutamylcyclotransferase: chac1 (132882692), chac2 (132897777).
Glutathione => Glutathione disulfide. 2 Glutathione + ROOH <=> Glutathione disulfide + H2O + ROH (R12578, EC 1.11.1.27). Catalysed by peroxiredoxin 6: 132881582, prdx6 (132883657).
Spermidine => Spermine. S-Adenosylmethioninamine + Spermidine <=> 5'-Methylthioadenosine + Spermine (R02869, EC 2.5.1.22). Catalysed by spermine synthase: 132888819, sms (132895493).
Tryparedoxin => Tryparedoxin disulfide. 2'-Deoxyribonucleoside diphosphate + Tryparedoxin disulfide + H2O <=> Ribonucleoside diphosphate + Tryparedoxin (R08363, EC 1.17.4.1). Catalysed by ribonucleoside-diphosphate reductase subunit M1: rrm1 (132895526); ribonucleoside-diphosphate reductase subunit M2: 132883809, rrm2b (132900540).
Trypanothione => Trypanothione disulfide. 2'-Deoxyribonucleoside diphosphate + Trypanothione disulfide + H2O <=> Ribonucleoside diphosphate + Trypanothione (R08364, EC 1.17.4.1). Catalysed by ribonucleoside-diphosphate reductase subunit M1: rrm1; ribonucleoside-diphosphate reductase subunit M2: 132883809, rrm2b.
NADP+ => NADPH. Isocitrate + NADP+ <=> 2-Oxoglutarate + CO2 + NADPH + H+ (R00267, EC 1.1.1.42). Catalysed by isocitrate dehydrogenase: idh2 (132888074), idh1 (132891608).
NADP+ => NADPH. beta-D-Glucose 6-phosphate + NADP+ <=> D-Glucono-1,5-lactone 6-phosphate + NADPH + H+ (R02736, EC 1.1.1.363, 1.1.1.49). Catalysed by glucose-6-phosphate 1-dehydrogenase: 132896561, g6pd (132897093).
L-Ornithine => Putrescine. L-Ornithine <=> Putrescine + CO2 (R00670, EC 4.1.1.17). Catalysed by ornithine decarboxylase: 132893676, 132894608.
Putrescine => Spermidine. S-Adenosylmethioninamine + Putrescine <=> 5'-Methylthioadenosine + Spermidine (R01920, EC 2.5.1.16). Catalysed by spermidine synthase: srm (132896271).
Cadaverine => Aminopropylcadaverine. S-Adenosylmethioninamine + Cadaverine <=> 5'-Methylthioadenosine + Aminopropylcadaverine (R08359, EC 2.5.1.16). Catalysed by spermidine synthase: srm.

[Modules complete in this genome]
Glutathione biosynthesis, glutamate => glutathione (M00118)
